Methionine Metabolism in Halofilum ochraceum XJ16
Subsystem of EMBL GEMs Halofilum ochraceum XJ16, a genome-scale metabolic model of Halofilum ochraceum XJ16. It holds 19 reactions and 17 genes.
The model file names no subsystems; reactions are grouped by the subsystem or pathway that their identifiers have in BiGG, VMH, KEGG or MetaCyc, so a group may be only a fragment of its pathway.

1. Homoserine O trans acetylase, EC 2.3.1.31
   Acetyl-CoA + L-Homoserine ⇌ Coenzyme A + O Acetyl L homoserine  (cytosol)
   Genes: WP_067561506.1 or (WP_070989188.1 and WP_070989213.1)

2. O acetylhomoserine  thiol  lyase, EC 2.5.1.49
   Hydrogen sulfide + O Acetyl L homoserine → Acetate + H+ + L-Homocysteine  (cytosol)
   Genes: WP_067562047.1 or WP_070987512.1

3. Adenosylhomocysteinase, EC 3.3.1.1
   S-Adenosyl-L-homocysteine + H2O ⇌ Adenosine + L-Homocysteine  (cytosol)

4. Homocysteine S-methyltransferase, EC 2.1.1.10
   S-Adenosyl-L-methionine + L-Homocysteine → S-Adenosyl-L-homocysteine + H+ + L-Methionine  (cytosol)
   Genes: WP_067560559.1

5. Methionine adenosyltransferase, EC 2.5.1.6
   ATP + H2O + L-Methionine → S-Adenosyl-L-methionine + Phosphate + Diphosphate  (cytosol)
   Genes: WP_070989217.1

6. Methionine g lyase, EC 4.4.1.11
   H2O + L-Methionine → 2-Oxobutanoate + Ammonium + Methanethiol  (cytosol)
   Genes: WP_070987512.1

7. Methionine oxidation (spontaneous)
   Hydrogen peroxide + L-Methionine → H2O + L-Methionine Sulfoxide  (cytosol)
   Genes: none (spontaneous)

8. L-methionine-S-oxide reductase, EC 1.8.4.14
   L-Methionine Sulfoxide + Reduced thioredoxin → H2O + L-Methionine + Oxidized thioredoxin  (cytosol)
   Genes: WP_067561827.1 or WP_067563174.1 or (WP_067561009.1 and WP_067563174.1) or (WP_067563174.1 and WP_070988350.1)

9. Methionine oxidation 2 (spontaneous)
   Hydrogen peroxide + L-Methionine → H2O + L-methionine-R-sulfoxide  (cytosol)
   Genes: none (spontaneous)

10. L-methionine-R-sulfoxide reductase, EC 1.8.4.14
   L-methionine-R-sulfoxide + Reduced thioredoxin → H2O + L-Methionine + Oxidized thioredoxin  (cytosol)
   Genes: WP_067561827.1 or WP_083330734.1 or (WP_067561009.1 and WP_067561827.1) or (WP_067561827.1 and WP_070988350.1)

11. Methionine synthase, EC 2.1.1.13
   5-Methyltetrahydrofolate + L-Homocysteine → H+ + L-Methionine + 5,6,7,8-Tetrahydrofolate  (cytosol)
   Genes: WP_067563140.1 or WP_070988032.1 or WP_070988042.1

12. METS, EC 2.1.1.13
   5-Methyltetrahydrofolate + L-Homocysteine → L-Methionine + 5,6,7,8-Tetrahydrofolate  (cytosol)
   Genes: WP_067563140.1

13. Metb1, EC 2.5.1.48
   L-Cysteine + O Acetyl L homoserine → Acetate + L-Cystathionine + H+  (cytosol)
   Genes: WP_070987512.1

14. Cystathionine g lyase, EC 4.4.1.1
   L-Cystathionine + H2O → 2-Oxobutanoate + L-Cysteine + Ammonium  (cytosol)
   Genes: WP_070987512.1

15. O-succinylhomoserine lyase (L-cysteine), EC 2.5.1.48
   L-Cysteine + O-Succinyl-L-homoserine → L-Cystathionine + H+ + Succinate  (cytosol)
   Genes: WP_070987512.1 or (WP_070987512.1 and WP_070988862.1)

16. Cystathionine b-lyase, EC 4.4.1.8
   L-Cystathionine + H2O → L-Homocysteine + Ammonium + Pyruvate  (cytosol)
   Genes: WP_067561204.1

17. Homoserine O-succinyltransferase, EC 2.3.1.46
   L-Homoserine + Succinyl-CoA → Coenzyme A + O-Succinyl-L-homoserine  (cytosol)

18. O-succinylhomoserine lyase (H2S), EC 2.5.1.48
   Hydrogen sulfide + O-Succinyl-L-homoserine → H+ + L-Homocysteine + Succinate  (cytosol)
   Genes: WP_070987512.1

19. O succinylhomoserine lyase  elimination   reversible, EC 4.2.99.9
   H2O + O-Succinyl-L-homoserine → 2-Oxobutanoate + H+ + Ammonium + Succinate  (cytosol)
   Genes: WP_070987512.1 or (WP_070987512.1 and WP_070988862.1)